Valine, leucine and isoleucine degradation - Spiroplasma diminutum
KEGG pathway sdi00280
Organism: Spiroplasma diminutum (Prokaryotes > Bacteria > Mycoplasmatota > Spiroplasma)
The steps and any description are KEGG's general ones. This genome's genes are matched to them by orthology.
Class: Metabolism > Amino acid metabolism

## Reactions
- Enzyme N6-(dihydrolipoyl)lysine => Enzyme N6-(lipoyl)lysine. Enzyme N6-(dihydrolipoyl)lysine + NAD+ <=> Enzyme N6-(lipoyl)lysine + NADH + H+ (R07618, EC 1.8.1.4). Catalysed by dihydrolipoyl dehydrogenase: pdhD (SDIMI_v3c07890).
